Organism: Terriglobus saanensis SP1PR4. Proteins placed by automatic annotation (unreviewed entries).

Sub-pathway: L-serine from 3-phospho-D-glycerate
Step 1 of 3: phosphoglycerate dehydrogenase (EC 1.1.1.95); 2-oxoglutarate reductase (EC 1.1.1.399). Genes: AciPR4_0546 (E8V3W7)
  (2R)-3-phosphoglycerate + NAD(+) = 3-phosphooxypyruvate + NADH + H(+) [RHEA:12641]
  (R)-2-hydroxyglutarate + NAD(+) = 2-oxoglutarate + NADH + H(+) [RHEA:49612]
Step 2 of 3: phosphoserine transaminase (EC 2.6.1.52). Genes: AciPR4_0053 (E8UY84)
  O-phospho-L-serine + 2-oxoglutarate = 3-phosphooxypyruvate + L-glutamate [RHEA:14329]

Pathway: L-serine biosynthesis (amino-acid biosynthesis) in Terriglobus saanensis SP1PR4.
